Pathway: Terpenoid backbone biosynthesis - Streptomyces boninensis TBRC7755
KEGG pathway sbon00900
Organism: Streptomyces boninensis TBRC7755
Genes are placed on KEGG's reference pathway by orthology. The organism may not use every step.
Only part of this genome's gene assignments is listed here.
Class: Metabolism > Metabolism of terpenoids and polyketides

[Reactions]
  2-C-Methyl-D-erythritol 2,4-cyclodiphosphate => 1-Hydroxy-2-methyl-2-butenyl 4-diphosphate. 2-C-Methyl-D-erythritol 2,4-cyclodiphosphate + 2 Reduced ferredoxin <=> 1-Hydroxy-2-methyl-2-butenyl 4-diphosphate + H2O + 2 Oxidized ferredoxin (R08689, EC 1.17.7.1). Catalysed by (E)-4-hydroxy-3-methylbut-2-enyl-diphosphate synthase: ispG (ACNNMR_02180), ispG (ACNNMR_32730).
  2-C-Methyl-D-erythritol 2,4-cyclodiphosphate => 1-Hydroxy-2-methyl-2-butenyl 4-diphosphate. 1-Hydroxy-2-methyl-2-butenyl 4-diphosphate + H2O + Oxidized flavodoxin <=> 2-C-Methyl-D-erythritol 2,4-cyclodiphosphate + Reduced flavodoxin (R10859, EC 1.17.7.3). Catalysed by (E)-4-hydroxy-3-methylbut-2-enyl-diphosphate synthase: ispG.
